Phytohormone action > jasmonic acid > biosynthesis > phospholipase A (DAD1)
Quercus lobata, MapMan bin assignment (PLAZA 5.0)

Identifier: 11.7.1.1
Parent bin: Phytohormone action > jasmonic acid > biosynthesis

Genes assigned to this bin (2):
- LOC115985015 (phospholipase A(1) DAD1, chloroplastic-like)
- LOC115985016 (phospholipase A(1) DAD1, chloroplastic-like)
